A KEGG organism pathway
Organism: Planococcus halocryophilus (Prokaryotes > Bacteria > Bacilli > Planococcus)
Genes are placed on KEGG's reference pathway by orthology. The organism may not use every step.

## Reaction sequence 1
(1) L-Methionine => S-Adenosyl-L-methionine. Orthophosphate + Diphosphate + S-Adenosyl-L-methionine <=> ATP + L-Methionine + H2O (R00177, EC 2.5.1.6). Catalysed by S-adenosylmethionine synthetase: BBI08_01720.
(2) S-Adenosyl-L-methionine => S-Adenosylmethioninamine. S-Adenosyl-L-methionine + H+ <=> S-Adenosylmethioninamine + CO2 (R00178, EC 4.1.1.50). Catalysed by S-adenosylmethionine decarboxylase: BBI08_02330.
(3) S-Adenosylmethioninamine => 5'-Methylthioadenosine. S-Adenosylmethioninamine + Putrescine <=> 5'-Methylthioadenosine + Spermidine (R01920, EC 2.5.1.16). Catalysed by spermidine synthase: BBI08_09480.
(4) 5'-Methylthioadenosine => 5-Methylthio-D-ribose. 5'-Methylthioadenosine + H2O <=> Adenine + 5-Methylthio-D-ribose (R01401, EC 3.2.2.9). Catalysed by adenosylhomocysteine nucleosidase: BBI08_02950, BBI08_16340.
(5) 5-Methylthio-D-ribose => S-Methyl-5-thio-D-ribose 1-phosphate. ATP + 5-Methylthio-D-ribose <=> ADP + S-Methyl-5-thio-D-ribose 1-phosphate (R04143, EC 2.7.1.100). Catalysed by 5-methylthioribose kinase: BBI08_11890.
* Alternative to steps 4-5: 5'-Methylthioadenosine => S-Methyl-5-thio-D-ribose 1-phosphate. 5'-Methylthioadenosine + Orthophosphate <=> Adenine + S-Methyl-5-thio-D-ribose 1-phosphate (R01402, EC 2.4.2.28). Catalysed by purine-nucleoside/S-methyl-5'-thioadenosine phosphorylase / adenosine deaminase: BBI08_04530.
(6) S-Methyl-5-thio-D-ribose 1-phosphate <=> S-Methyl-5-thio-D-ribulose 1-phosphate (R04420, EC 5.3.1.23). Catalysed by methylthioribose-1-phosphate isomerase: mtnA (BBI08_11885).
(7) S-Methyl-5-thio-D-ribulose 1-phosphate => 2,3-Diketo-5-methylthiopentyl-1-phosphate. S-Methyl-5-thio-D-ribulose 1-phosphate <=> 2,3-Diketo-5-methylthiopentyl-1-phosphate + H2O (R07392, EC 4.2.1.109). Catalysed by methylthioribulose-1-phosphate dehydratase: BBI08_11905.
(8) 2,3-Diketo-5-methylthiopentyl-1-phosphate <=> 2-Hydroxy-3-keto-5-methylthiopentenyl-1-phosphate (R07393, EC 5.3.2.5). Catalysed by 2,3-diketo-5-methylthiopentyl-1-phosphate enolase: BBI08_11895.
(9) 2-Hydroxy-3-keto-5-methylthiopentenyl-1-phosphate => 1,2-Dihydroxy-5-(methylthio)pent-1-en-3-one. 2-Hydroxy-3-keto-5-methylthiopentenyl-1-phosphate + H2O <=> 1,2-Dihydroxy-5-(methylthio)pent-1-en-3-one + Orthophosphate (R07394, EC 3.1.3.87). Catalysed by 2-hydroxy-3-keto-5-methylthiopentenyl-1-phosphate phosphatase: BBI08_11900.
(10) 1,2-Dihydroxy-5-(methylthio)pent-1-en-3-one => 4-Methylthio-2-oxobutanoic acid. 1,2-Dihydroxy-5-(methylthio)pent-1-en-3-one + Oxygen <=> 4-Methylthio-2-oxobutanoic acid + Formate (R07364, EC 1.13.11.54). Catalysed by 1,2-dihydroxy-3-keto-5-methylthiopentene dioxygenase: BBI08_11910.
(11) 4-Methylthio-2-oxobutanoic acid <=> L-Methionine. L-Glutamine + 4-Methylthio-2-oxobutanoic acid <=> 2-Oxoglutaramate + L-Methionine (R12507, EC 2.6.1.117). Catalysed by L-glutamine---4-(methylsulfanyl)-2-oxobutanoate aminotransferase: BBI08_10600.

## Reaction sequence 2 (genes listed for only part of it)
(1) L-Aspartate => 4-Phospho-L-aspartate. ATP + L-Aspartate <=> ADP + 4-Phospho-L-aspartate (R00480, EC 2.7.2.4). Catalysed by aspartate kinase: BBI08_02505, BBI08_08135.
(2) 4-Phospho-L-aspartate => L-Aspartate 4-semialdehyde. L-Aspartate 4-semialdehyde + Orthophosphate + NADP+ <=> 4-Phospho-L-aspartate + NADPH + H+ (R02291, EC 1.2.1.11). Catalysed by aspartate-semialdehyde dehydrogenase: BBI08_06600.
(3) L-Aspartate 4-semialdehyde <=> L-Homoserine. L-Homoserine + NAD+ <=> L-Aspartate 4-semialdehyde + NADH + H+ (R01773, EC 1.1.1.3). Catalysed by homoserine dehydrogenase: BBI08_08130, BBI08_16680. Alternatively: L-Homoserine + NADP+ <=> L-Aspartate 4-semialdehyde + NADPH + H+ (R01775, EC 1.1.1.3). Catalysed by homoserine dehydrogenase: BBI08_08130, BBI08_16680.
(4) L-Homoserine <=> O-Succinyl-L-homoserine. Succinyl-CoA + L-Homoserine <=> CoA + O-Succinyl-L-homoserine (R01777, EC 2.3.1.46). Catalysed by homoserine O-acetyltransferase/O-succinyltransferase: BBI08_09860.
(5) O-Succinyl-L-homoserine => L-Cystathionine. O-Succinyl-L-homoserine + L-Cysteine <=> L-Cystathionine + Succinate (R03260, EC 2.5.1.48). Catalysed by cystathionine gamma-synthase: BBI08_07920, BBI08_08235, BBI08_16670.
(6) From the product of step 3: L-Homoserine => O-Phospho-L-homoserine. ATP + L-Homoserine <=> ADP + O-Phospho-L-homoserine (R01771, EC 2.7.1.39). Catalysed by homoserine kinase: BBI08_08120.
(7) O-Phospho-L-homoserine => L-Cystathionine. Reaction R13363. No gene is listed for this step.
(8) L-Cystathionine => L-Homocysteine. L-Cystathionine + H2O <=> L-Homocysteine + Ammonia + Pyruvate (R01286, EC 4.4.1.13). Catalysed by cysteine-S-conjugate beta-lyase: BBI08_08240; cysteine-S-conjugate beta-lyase: BBI08_10475, BBI08_11390.
(9) L-Homocysteine => L-Methionine. 5-Methyltetrahydrofolate + L-Homocysteine <=> Tetrahydrofolate + L-Methionine (R00946, EC 2.1.1.13). Catalysed by 5-methyltetrahydrofolate--homocysteine methyltransferase: BBI08_15455; methionine synthase / methylenetetrahydrofolate reductase (NADH): BBI08_15450.

## Reaction sequence 3
(1) L-Methionine => S-Adenosyl-L-methionine. Reaction R00177 (BBI08_01720), as in step 1 of reaction sequence 1.
(2) S-Adenosyl-L-methionine <=> S-Adenosyl-L-homocysteine (R10404, EC 2.1.1.-). Catalysed by putative AdoMet-dependent methyltransferase: BBI08_09615.
(3) S-Adenosyl-L-homocysteine => S-Ribosyl-L-homocysteine. S-Adenosyl-L-homocysteine + H2O <=> S-Ribosyl-L-homocysteine + Adenine (R00194, EC 3.2.2.9). Catalysed by adenosylhomocysteine nucleosidase: BBI08_02950, BBI08_16340.
(4) S-Ribosyl-L-homocysteine => L-Homocysteine. S-Ribosyl-L-homocysteine <=> (S)-4,5-Dihydroxypentane-2,3-dione + L-Homocysteine (R01291, EC 4.4.1.21). Catalysed by S-ribosylhomocysteine lyase: BBI08_09610.
(5) L-Homocysteine => L-Cystathionine. O-Acetyl-L-serine + L-Homocysteine <=> L-Cystathionine + Acetate (R10305, EC 2.5.1.134). Catalysed by cystathionine beta-synthase (O-acetyl-L-serine): BBI08_09605.
(6) L-Cystathionine <=> L-Cysteine. L-Cystathionine + H2O <=> L-Cysteine + Ammonia + 2-Oxobutanoate (R01001, EC 4.4.1.1). Catalysed by cystathionine gamma-lyase / homocysteine desulfhydrase: BBI08_09600.

## Reaction sequence 4
(1) L-Serine <=> O-Acetyl-L-serine. L-Serine + Acetyl-CoA <=> O-Acetyl-L-serine + CoA (R00586, EC 2.3.1.30). Catalysed by serine O-acetyltransferase: BBI08_13010.
(2) O-Acetyl-L-serine + Hydrogen sulfide => L-Cysteine. O-Acetyl-L-serine + Hydrogen sulfide <=> L-Cysteine + Acetate (R00897, EC 2.5.1.47). Catalysed by cysteine synthase: BBI08_12855, BBI08_16535.

## Further reactions
* L-Methionine => Methanethiol. L-Methionine + H2O <=> Methanethiol + Ammonia + 2-Oxobutanoate (R00654, EC 4.4.1.11). Catalysed by methionine-gamma-lyase: BBI08_02100.
* Methanethiol => L-Methionine. O-Acetyl-L-homoserine + Methanethiol <=> L-Methionine + Acetate (R00651, EC 2.5.1.49). Catalysed by O-acetylhomoserine (thiol)-lyase: BBI08_09865.
* 1,2-Dihydroxy-5-(methylthio)pent-1-en-3-one => 3-(Methylthio)propanoate. 1,2-Dihydroxy-5-(methylthio)pent-1-en-3-one + Oxygen <=> 3-(Methylthio)propanoate + Formate + CO (R07363, EC 1.13.11.53). Catalysed by 1,2-dihydroxy-3-keto-5-methylthiopentene dioxygenase: BBI08_11910.
* L-Homoserine => O-Acetyl-L-homoserine. Acetyl-CoA + L-Homoserine <=> CoA + O-Acetyl-L-homoserine (R01776, EC 2.3.1.31). Catalysed by homoserine O-acetyltransferase/O-succinyltransferase: BBI08_09860.
* O-Acetyl-L-homoserine => L-Homocysteine. O-Acetyl-L-homoserine + Hydrogen sulfide <=> L-Homocysteine + Acetate (R01287, EC 2.5.1.49). Catalysed by O-acetylhomoserine (thiol)-lyase: BBI08_09865.
* O-Acetyl-L-homoserine => L-Homocysteine. O-Acetyl-L-homoserine + Thiosulfate + Thioredoxin + H+ <=> L-Homocysteine + Sulfite + Thioredoxin disulfide + Acetate (R02026). Catalysed by cystathionine gamma-synthase: BBI08_07920, BBI08_08235, BBI08_16670; O-acetylhomoserine (thiol)-lyase: BBI08_09865.
* O-Acetyl-L-homoserine => L-Cystathionine. O-Acetyl-L-homoserine + L-Cysteine <=> L-Cystathionine + Acetate (R03217, EC 2.5.1.48). Catalysed by cystathionine gamma-synthase: BBI08_07920, BBI08_08235, BBI08_16670.
* O-Succinyl-L-homoserine => 2-Oxobutanoate. O-Succinyl-L-homoserine + H2O <=> 2-Oxobutanoate + Succinate + Ammonia (R00999, EC 2.5.1.48). Catalysed by cystathionine gamma-synthase: BBI08_07920, BBI08_08235, BBI08_16670.
* 2-Oxobutanoate <=> (S)-2-Aminobutanoate. (S)-2-Aminobutanoate + 2-Oxoglutarate <=> 2-Oxobutanoate + L-Glutamate (R10991, EC 2.6.1.42). Catalysed by branched-chain amino acid aminotransferase: BBI08_11965, BBI08_13110.
* O-Succinyl-L-homoserine => L-Homocysteine. O-Succinyl-L-homoserine + Hydrogen sulfide <=> L-Homocysteine + Succinate (R01288, EC 2.5.1.48). Catalysed by cystathionine gamma-synthase: BBI08_07920, BBI08_08235, BBI08_16670.
* L-Cysteine <=> Pyruvate. L-Cysteine + H2O <=> Hydrogen sulfide + Pyruvate + Ammonia (R00782, EC 4.4.1.1, 4.4.1.13). Catalysed by cysteine-S-conjugate beta-lyase: BBI08_08240; cysteine-S-conjugate beta-lyase: BBI08_10475, BBI08_11390; cystathionine gamma-lyase / homocysteine desulfhydrase: BBI08_09600.
* 3-Sulfino-L-alanine => 3-Sulfinylpyruvate. 3-Sulfino-L-alanine + 2-Oxoglutarate <=> 3-Sulfinylpyruvate + L-Glutamate (R02619, EC 2.6.1.1). Catalysed by aspartate aminotransferase: BBI08_05725.
* Mercaptopyruvate => Pyruvate. Mercaptopyruvate + Thioredoxin <=> Hydrogen sulfide + Pyruvate + Thioredoxin disulfide (R03105, EC 2.8.1.2). Catalysed by thiosulfate/3-mercaptopyruvate sulfurtransferase: BBI08_05640, BBI08_16540.
* L-Cysteine <=> Mercaptopyruvate. L-Cysteine + 2-Oxoglutarate <=> Mercaptopyruvate + Glutamate (R00896, EC 2.6.1.1). Catalysed by aspartate aminotransferase: BBI08_05725.
* L-Cysteate <=> 3-Sulfopyruvate. L-Cysteate + 2-Oxoglutarate <=> 3-Sulfopyruvate + L-Glutamate (R02433, EC 2.6.1.1). Catalysed by aspartate aminotransferase: BBI08_05725.
* L-Cystine => Thiocysteine. L-Cystine + H2O <=> Pyruvate + Ammonia + Thiocysteine (R02408, EC 4.4.1.1, 4.4.1.13). Catalysed by cysteine-S-conjugate beta-lyase: BBI08_08240; cysteine-S-conjugate beta-lyase: BBI08_10475, BBI08_11390; cystathionine gamma-lyase / homocysteine desulfhydrase: BBI08_09600.
* L-Serine => Dehydroalanine. L-Serine <=> Dehydroalanine + H2O (R00590, EC 4.3.1.17). Catalysed by L-serine dehydratase: BBI08_06860, BBI08_06865.
* 3-Phosphonooxypyruvate <=> 3-Phospho-D-glycerate. 3-Phospho-D-glycerate + NAD+ <=> 3-Phosphonooxypyruvate + NADH + H+ (R01513, EC 1.1.1.95). Catalysed by D-3-phosphoglycerate dehydrogenase / 2-oxoglutarate reductase: BBI08_10275, BBI08_12015.
* O-Phospho-L-serine => L-Cysteine. O-Phospho-L-serine + Hydrogen sulfide <=> L-Cysteine + Orthophosphate (R07274, EC 2.5.1.47). Catalysed by cysteine synthase: BBI08_12855, BBI08_16535.
* L-Methionine S-oxide => L-Methionine. L-Methionine + Thioredoxin disulfide + H2O <=> L-Methionine S-oxide + Thioredoxin (R02025, EC 1.8.4.14). Catalysed by L-methionine (R)-S-oxide reductase: BBI08_02105.
* (2R)-3-Sulfolactate <=> 3-Sulfopyruvate. (2R)-3-Sulfolactate + NAD+ <=> 3-Sulfopyruvate + NADH + H+ (R07136, EC 1.1.1.37). Catalysed by malate dehydrogenase: BBI08_02275.

This pathway is Cysteine and methionine metabolism - Planococcus halocryophilus.
KEGG pathway phc00270
Class: Metabolism > Amino acid metabolism

Cysteine and methionine are sulfur-containing amino acids. Cysteine is synthesized from serine through different pathways in different organism groups. In bacteria and plants, cysteine is converted from serine (via acetylserine) by transfer of hydrogen sulfide. In animals, methionine-derived homocysteine is used as sulfur source and its condensation product with serine (cystathionine) is converted to cysteine. Cysteine is metabolized to pyruvate in multiple routes. Methionine is an essential amino acid, which animals cannot synthesize. In bacteria and plants, methionine is synthesized from aspartate. S-Adenosylmethionine (SAM), synthesized from methionine and ATP, is a methyl group donor in many important transfer reactions including DNA methylation for regulation of gene expression. SAM may also be used to regenerate methionine in the methionine salvage pathway.

## Modules complete in this genome
* Cysteine biosynthesis, serine => cysteine (M00021)
* Methionine salvage pathway (M00034)
* Methionine biosynthesis, aspartate => homoserine => methionine (M00017)
* Cysteine biosynthesis, methionine => cysteine (M00609)
